AGORA2 Lactobacillus parabuchneri FAM21829: Lysine metabolism
Organism: Lactobacillus parabuchneri FAM21829
4 reactions and 3 genes.
Reactions are grouped by the subsystem they have in other AGORA2 strains.

reaction | equation | compartment | EC | gene rule | PMID
N-acetyl-L,L-diaminopimelate deacetylase | H2O + N6-Acetyl-LL-2,6-diaminoheptanedioate ⇌ LL-2,6-Diaminoheptanedioate + Acetate | cytoplasm | 3.5.1.47 | FAM21829_RS06050 | -
diaminopimelate epimerase | LL-2,6-Diaminoheptanedioate ⇌ meso-2,6-Diaminoheptanedioate | cytoplasm | 5.1.1.7 | FAM21829_RS06030 | -
diaminopimelate decarboxylase | meso-2,6-Diaminoheptanedioate + H+ → CO2 + L-lysine | cytoplasm | 4.1.1.20 | FAM21829_RS06040 | -
L-2-Amino-6-oxopimelate conversion to 2,3,4,5-Tetrahydrodipicolinate (spontaneous) | L-2-Amino-6-oxopimelate → H2O + H+ + 2,3,4,5-Tetrahydrodipicolinate | cytoplasm | - | - | -

Genes: FAM21829_RS06050, FAM21829_RS06040, FAM21829_RS06030